Pathway: Acarbose and validamycin biosynthesis - Methanosarcina siciliae C2J
KEGG pathway msj00525
Organism: Methanosarcina siciliae C2J (Prokaryotes > Archaea > Methanobacteriota > Methanosarcina)
Projected from a reference pathway through KEGG orthologs, so not all of it need apply to this organism.
Class: Metabolism > Biosynthesis of other secondary metabolites

## Reactions
D-Glucose 1-phosphate => dTDP-glucose. dTTP + D-Glucose 1-phosphate <=> Diphosphate + dTDP-glucose (R02328, EC 2.7.7.24). Catalysed by glucose-1-phosphate thymidylyltransferase: MSSAC_3283, MSSAC_3326; UDP-N-acetylglucosamine diphosphorylase / glucose-1-phosphate thymidylyltransferase / UDP-N-acetylgalactosamine diphosphorylase / glucosamine-1-phosphate N-acetyltransferase / galactosamine-1-phosphate N-acetyltransferase: MSSAC_3286.
dTDP-glucose => dTDP-4-oxo-6-deoxy-D-glucose. dTDP-glucose <=> dTDP-4-oxo-6-deoxy-D-glucose + H2O (R06513, EC 4.2.1.46). Catalysed by dTDP-glucose 4,6-dehydratase: MSSAC_3328, MSSAC_3570.

## Compounds on the reference map, across all species
D-Glucose 1-phosphate; dTDP-glucose; dTDP-4-amino-4,6-dideoxy-D-glucose; Acarbose; dTDP-4-oxo-6-deoxy-D-glucose; Validamycin A; 2-epi-5-epi-Valiolone; 2-epi-5-epi-Valiolone 7-phosphate; 5-epi-Valiolone 7-phosphate; 5-epi-Valiolone; 2-Keto-5-epi-valiolone; Valienone; Valienone 7-phosphate; Salbostatin; Cetoniacytone A; Validoxylamine A; alpha-D-Sedoheptulopyranose 7-phosphate; Acarbose 7IV-phosphate; 5-epi-Valiolol 7-phosphate; 1-epi-Valienol 7-phosphate; 1,7-Diphospho-1-epi-valienol; NDP-1-epi-valienol 7-phosphate; dTDP-acarviose-7-phosphate; 1-epi-Valienol 1-phosphate; NDP-1-epi-valienol; Salbostatin 6'-phosphate; Validamine 7-phosphate; Validone 7-phosphate; Validoxylamine A 7'-phosphate; 2-Amino-5-epi-valiolone; 2-Aminovalienone; Cetoniacytone B; Validamycin B; Valienol 1-phosphate; GDP-valienol; Valienol 7-phosphate

## Related pathways
Pentose phosphate pathway; Amino sugar and nucleotide sugar metabolism
